Hippo signaling pathway - fly - Colias croceus (clouded yellow)
KEGG pathway ccrc04391
Organism: Colias croceus (clouded yellow) (Eukaryotes > Animals > Insects > Lepidoptera)
Projected from a reference pathway through KEGG orthologs, so not all of it need apply to this organism.
Class: Environmental Information Processing > Signal transduction

Interactions and regulation (reference wiring, genes placed by orthology)
Key: -> activation, -| inhibition, => induced expression, =| repressed expression, --- binding, -+- dissociation, ..> indirect effect, -/- lost interaction, ... state change.
ds --- ft
ft -| dachs (indirect effect)
ft -> ex
dachs -| wts
wts -| yki (phosphorylation)
ex --- Mer
ex -> hpo
Mer --- kibra
Mer -> sav
kibra -> sav
hpo -> wts; mats (phosphorylation)
ed --- ed
ed --- A1/123695264 [ACTB_G1]/123695876 [ACTB_G1]
A1/123695264 [ACTB_G1]/123695876 [ACTB_G1] -| wts (indirect effect)
dco -> ft (phosphorylation)
lft -> ft
l(2)gl -| aPKC
Gug --- ft
app -> dachs (indirect effect)
bsk -| wts (indirect effect)
the complex of yki + scalloped => Cyce; Myc; ex; kibra; crb; dally; wg; vn; 123699045 [KRN]
crb --- crb
crb -> ex
jub -| sav; wts
l(2)gl -| yki (indirect effect)
the complex of hth + yki => Myc

Genes
lft (123694910): protein limb expression 1 homolog isoform X1 [K16673]
ds (123694098): protein dachsous [K16507]
ft (123693602): cadherin-related tumor suppressor [K16669]
dco (123695434): casein kinase I [K08960; EC 2.7.11.1]
Gug (123695975): arginine-glutamic acid dipeptide repeats protein [K05628]
app (123692787): palmitoyltransferase ZDHHC18 [K16675; EC 2.3.1.225]
123696598: lipoma-preferred partner homolog [K16676]
123698857: lipoma-preferred partner homolog [K16676]
dachs (123694610): unconventional myosin-IXb [K16677]
l(2)gl (123695310): lethal(2) giant larvae protein homolog 1 isoform X1 [K06094]
aPKC (123697684): atypical protein kinase C isoform X1 [K06069; EC 2.7.11.13]
mts (123697755): serine/threonine-protein phosphatase 2A catalytic subunit beta isoform [K04382; EC 3.1.3.16]
Pp2A-29B (123702952): serine/threonine-protein phosphatase PP2A 65 kDa regulatory subunit [K03456]
tws (123702977): serine/threonine-protein phosphatase 2A 55 kDa regulatory subunit B alpha isoform isoform X1 [K04354]
bsk (123698275): stress-activated protein kinase JNK isoform X1 [K04440; EC 2.7.11.24]
ed (123693866): Down syndrome cell adhesion molecule homolog [K16680]
123695264: actin-5C [K05692]
123695876: actin, cytoplasmic A3a [K05692]
A1 (123703067): actin, muscle [K05692]
crb (123698893): protein crumbs [K16681]
baz (123690913): partitioning defective 3 homolog isoform X1 [K04237]
par-6 (123701724): partitioning defective protein 6 [K06093]
123697604: protein PALS1-like [K06091]
jub (123706084): LIM domain-containing protein jub [K16682]
scrib (123694985): protein lap4 isoform X1 [K16175]
123693388: disks large homolog 1-like [K12076]
dlg1 (123694096): disks large 1 tumor suppressor protein isoform X1 [K12076]
Dlg5 (123697734): disks large homolog 5 [K24050]
ex (123693562): protein expanded [K16683]
Mer (123700597): merlin [K16684]
kibra (123701361): protein kibra [K16685]
hpo (123690824): serine/threonine-protein kinase Tao [K04412]
sav (123699956): protein salvador homolog 1 [K16686]
wts (123694884): serine/threonine-protein kinase Warts [K08791; EC 2.7.11.1]
mats (123695096): MOB kinase activator-like 1 [K06685]
yki (123693731): transcriptional coactivator YAP1 isoform X1 [K16687]
14-3-3zeta (123693463): 14-3-3 protein zeta isoform X1 [K16197]
14-3-3epsilon (123700095): 14-3-3 protein epsilon [K06630]
Mad (123693625): protein mothers against dpp [K04676]
scalloped (123691606): transcriptional enhancer factor TEF-1 isoform X1 [K09448]
hth (123699986): homeobox protein homothorax isoform X1 [K16672]
Cyce (123694855): G1/S-specific cyclin-E [K06626]
Myc (123694242): myc proto-oncogene protein [K04377]
dally (123698908): division abnormally delayed protein [K02306]
wg (123705881): protein Wnt-1 [K03209]
vn (123692746): protein vein isoform X1 [K16690]
123699045: protein spitz-like [K16691]
